Clade-specific metabolism > Brassicaceae > glucosinolate biosynthesis > methylthioalkylmalate isomerase heterodimer > large subunit
Coffea canephora, MapMan bin assignment (PLAZA 5.0)

Identifier: 30.1.1.3.1
Parent bin: Clade-specific metabolism > Brassicaceae > glucosinolate biosynthesis > methylthioalkylmalate isomerase heterodimer

Genes assigned to this bin (1):
- Cc03_g06410
